Aromatic Compounds Degradation, Toluene Pathway in Paeniglutamicibacter gangotriensis Lz1y
Subsystem of EMBL GEMs Paeniglutamicibacter gangotriensis Lz1y, a genome-scale metabolic model of Paeniglutamicibacter gangotriensis Lz1y. It holds 11 reactions and 6 genes.
The model file names no subsystems; reactions are grouped by the subsystem or pathway that their identifiers have in BiGG, VMH, KEGG or MetaCyc, so a group may be only a fragment of its pathway.

1. Catechol 2 3 dioxygenase, EC 1.13.11.2
   O2 + Catechol => 2-Hydroxymuconate semialdehyde  (cytosol)
   Genes: WP_007272388.1

2. 2 hydroxymuconic semi aldehyde, EC 3.7.1.9
   H2O + 2-Hydroxymuconate semialdehyde => Formate + 2 H+ + 2-Oxopent-4-enoate  (cytosol)
   Genes: WP_007271289.1

3. Toluene monooxygenase  pWW0, EC 1.14.13.-
   H+ + NADH + O2 + P-methyltoluene => H2O + NAD+ + 4-methylbenzyl alcohol  (cytosol)

4. Benzyl alcohol dehydrogenase, EC 1.1.1.90
   NAD+ + 4-methylbenzyl alcohol => H+ + NADH + P-methylbenzaldehyde  (cytosol)
   Genes: WP_007269698.1

5. Benzaldehyde dehydrogenase, EC 1.2.1.28, 1.2.1.3, 1.2.1.7
   H2O + NAD+ + P-methylbenzaldehyde => 2 H+ + NADH + P-toluate  (cytosol)
   Genes: WP_007269543.1

6. Benzoate 1 2 dioxygenase, EC 1.14.12.-
   H+ + NADH + O2 + P-toluate => NAD+ + Cis-1,2-Dihydroxy-4-methylcyclohexa-3,5-diene-1-carboxylate  (cytosol)

7. 1 2 dihydrodihydroxybenzoate dehydrogenase, EC 1.3.1.67
   NAD+ + Cis-1,2-Dihydroxy-4-methylcyclohexa-3,5-diene-1-carboxylate => CO2 + NADH + 4-Methylcatechol  (cytosol)

8. Catechol 2 3 dioxygenase, EC 1.13.11.2
   O2 + 4-Methylcatechol => H+ + 2-Hydroxy-5-methyl-cis,cis-muconic semialdehyde  (cytosol)
   Genes: WP_007272388.1

9. 2 hydroxymuconic semi aldehyde  p xylene, EC 3.7.1.9
   H2O + 2-Hydroxy-5-methyl-cis,cis-muconic semialdehyde => Formate + H+ + 2-Hydroxy-cis-hex-2,4-dienoate  (cytosol)
   Genes: WP_007271289.1

10. 2 oxopent 4 enoate hydratase p xylene, EC 4.2.1.132
   H2O + 2-Hydroxy-cis-hex-2,4-dienoate => 4-Hydroxy-2-oxohexanoic acid  (cytosol)
   Genes: WP_007271304.1

11. 4-hydroxy-2-oxopentanoate aldolase(p-xylene), EC 4.1.3.43
   4-Hydroxy-2-oxohexanoic acid => Propanal + Pyruvate  (cytosol)
   Genes: WP_007269465.1